Organism: Heyndrickxia shackletonii. Proteins placed by automatic annotation (unreviewed entries).

Sub-pathway: D-glyceraldehyde 3-phosphate and acetaldehyde from 2-deoxy-alpha-D-ribose 1-phosphate
Step 2 of 2: deoxyribose-phosphate aldolase (EC 4.1.2.4). Genes: deoC (AN964_24525, A0A0Q3T9T9), deoC (AN964_08325, A0A0Q3WR94)
  2-deoxy-D-ribose 5-phosphate = D-glyceraldehyde 3-phosphate + acetaldehyde [RHEA:12821]

Pathway: 2-deoxy-D-ribose 1-phosphate degradation (carbohydrate degradation) in Heyndrickxia shackletonii.
